sporopollenin precursors biosynthesis

Organism: Olea europaea var. sylvestris
Source: Oeuropaea_sylvestrisCyc enzyme list, placed on PMN pathways by enzyme name (computationally predicted pathway/genome database)

Reaction steps:
1. lauroyl-CoA + H2O => H+ + laurate + coenzyme A (EC 3.1.2.2; RXN-9627)
   no enzyme is linked to this step in the database
2. laurate + NADPH + dioxygen + H+ => 7-hydroxylaurate + NADP+ + H2O (EC 1.14.13.206; RXN-12186)
   no enzyme is linked to this step in the database
3. coenzyme A + 7-hydroxylaurate + ATP => 7-hydroxylauroyl-CoA + diphosphate + AMP (EC 6.2.1.3; RXN-12184)
   no enzyme is linked to this step in the database
4. 7-hydroxylauroyl-CoA + 3 malonyl-CoA + 2 H+ => 2-(8-hydroxy-2-oxotridecyl)-6-oxopyran-4-olate + 3 CO2 + 4 coenzyme A (RXN-16407)
   enzyme: tetraketide alpha-pyrone synthase, encoded by Oeu055642.1, Oeu061503.1, Oeu063218.1
5. 2-(8-hydroxy-2-oxotridecyl)-6-oxopyran-4-olate + NADPH + H+ => 2-(2,8-dihydroxytridecyl)-6-oxopyran-4-olate + NADP+ (EC 1.1.1; RXN-16406)
   enzyme: tetraketide alpha-pyrone reductase, encoded by Oeu044640.1, Oeu014304.1
6. 7-hydroxylauroyl-CoA + 2 NADPH + 2 H+ => dodecane-1,7-diol + coenzyme A + 2 NADP+ (EC 1.2.1.84; RXN-16408)
   no enzyme is linked to this step in the database
   follows step 3
7. stearoyl-CoA + H2O => H+ + stearate + coenzyme A (EC 3.1.2.2; RXN-9624)
   no enzyme is linked to this step in the database
8. stearate + dioxygen + a reduced [NADPH-hemoprotein reductase] => 18-hydroxystearate + an oxidized [NADPH-hemoprotein reductase] + H2O (EC 1.14.14.80; RXN-16399)
   no enzyme is linked to this step in the database
9. 18-hydroxystearate + coenzyme A + ATP => 18-hydroxystearoyl-CoA + diphosphate + AMP (EC 6.2.1.3; RXN-16401)
   no enzyme is linked to this step in the database
10. 18-hydroxystearoyl-CoA + 2 NADPH + 2 H+ => 1,18-octadecane-diol + coenzyme A + 2 NADP+ (EC 1.2.1.84; RXN-16405)
   no enzyme is linked to this step in the database
11. oleoyl-CoA + H2O => H+ + oleate + coenzyme A (EC 3.1.2.2; RXN-9666)
   no enzyme is linked to this step in the database
12. oleate + dioxygen + a reduced [NADPH-hemoprotein reductase] => 18-hydroxyoleate + an oxidized [NADPH-hemoprotein reductase] + H2O (EC 1.14.14.80; RXN-16400)
   no enzyme is linked to this step in the database
13. 18-hydroxyoleate + coenzyme A + ATP => 18-hydroxyoleoyl-CoA + diphosphate + AMP (EC 6.2.1.3; RXN-16402)
   no enzyme is linked to this step in the database
14. 18-hydroxyoleoyl-CoA + 2 NADPH + 2 H+ => (9Z)-octadec-9-ene-1,18-diol + coenzyme A + 2 NADP+ (EC 1.2.1.84; RXN-16404)
   no enzyme is linked to this step in the database
15. palmitoyl-CoA + H2O => H+ + palmitate + coenzyme A (EC 3.1.2.2; PALMITOYL-COA-HYDROLASE-RXN)
   enzyme: palmitoyl-CoA thioesterase, encoded by Oeu013903.1, Oeu037304.1, Oeu037305.1, Oeu013518.1, Oeu015706.1, Oeu011765.1
16. palmitate + dioxygen + a reduced [NADPH-hemoprotein reductase] => 16-hydroxypalmitate + an oxidized [NADPH-hemoprotein reductase] + H2O (EC 1.14.14.80; RXN-16398)
   no enzyme is linked to this step in the database
17. 16-hydroxypalmitate + coenzyme A + ATP => 16-hydroxypalmitoyl-CoA + diphosphate + AMP (EC 6.2.1.3; RXN-16389)
   no enzyme is linked to this step in the database
18. 16-hydroxypalmitoyl-CoA + 2 NADPH + 2 H+ => 1,16-hexadecane-diol + coenzyme A + 2 NADP+ (EC 1.2.1.84; RXN-16403)
   no enzyme is linked to this step in the database

Genes (11): Oeu055642.1, Oeu061503.1, Oeu063218.1, Oeu044640.1, Oeu014304.1, Oeu013903.1, Oeu037304.1, Oeu037305.1, Oeu013518.1, Oeu015706.1, Oeu011765.1

Identifier: PWY-6733
Synonyms: sporopollenin monomer biosynthesis
Pathway class: Metabolic Clusters; Plant Cell Structures
Evidence in the reference record: experimental
References: PMID 21193572

Summary (from the reference record of this pathway):
Sporopollenin is a complex polymer that constitutes the outer (exine) layer of spores and pollen wall. The sporopollenin polymer confers on the exine physical strength, chemical inertness and elasticity. The chemical composition of sporopollenin remains poorly characterized due to its extreme resistance to chemical and biological degradations. However limited data indicates the presence of aliphatic polyhydroxy compounds and phenolic hydroxyl groups [PMID 14713155]. Several genes and their encoded enzymes involved in sporopollenin biosynthesis have been identified in the recent years [PMID 21193572, 19700560, 21193570, 17496121, 19218397]. The genetic and biochemical data further suggest that sporopollenin components include hydroxylated fatty acids and their derived tetraketide α-pyrones. The sporopollenin components are presumably coupled with ester and ether linkages. Nonetheless, the exact chemical nature of the sporopollenin polymer and its components still remains to be elucidated. For example, although in vitro enzyme characterization supports the presence of tetraketide α-pyrones but their occurrence in Arabidopsis has not been reported. CYP704B1, CYP703A2, ACOS5, PKSA, PKSB, TKPR1 and TKPR2 are tightly co-expressed.
